Organism: Hazenella coriacea. Proteins placed by automatic annotation (unreviewed entries).

Member: purine-nucleoside phosphorylase (EC 2.4.2.1). Genes: EDD58_107117 (A0A4R3L204), EDD58_107116 (A0A4R3L3G9)
  a purine 2'-deoxy-D-ribonucleoside + phosphate = a purine nucleobase + 2-deoxy-alpha-D-ribose 1-phosphate [RHEA:36431]

Pathway: purine nucleoside salvage (purine metabolism) in Hazenella coriacea.
